# Benzoate degradation - Oceanobacillus oncorhynchi
KEGG pathway oon00362
Organism: Oceanobacillus oncorhynchi (Prokaryotes > Bacteria > Bacilli > Oceanobacillus)
Projected from a reference pathway through KEGG orthologs, so not all of it need apply to this organism.
Class: Metabolism > Xenobiotics biodegradation and metabolism

Reactions
- Catechol => 2-Hydroxymuconate semialdehyde. Catechol + Oxygen <=> 2-Hydroxymuconate semialdehyde (R00816, EC 1.13.11.2). Catalysed by catechol 2,3-dioxygenase: NP440_04500.
- 3-Oxoadipyl-CoA => Succinyl-CoA + Acetyl-CoA. Succinyl-CoA + Acetyl-CoA <=> CoA + 3-Oxoadipyl-CoA (R00829, EC 2.3.1.16). Catalysed by acetyl-CoA acyltransferase: NP440_17155, NP440_18475.
- 2-Carboxy-2,5-dihydro-5-oxofuran-2-acetate <=> 2-Oxo-2,3-dihydrofuran-5-acetate. 2-Carboxy-2,5-dihydro-5-oxofuran-2-acetate <=> 2-Oxo-2,3-dihydrofuran-5-acetate + CO2 (R03470, EC 4.1.1.44). Catalysed by 4-carboxymuconolactone decarboxylase: NP440_01125.
- 3-Hydroxypimeloyl-CoA => 3-Oxopimeloyl-CoA. 3-Hydroxypimeloyl-CoA + NAD+ <=> 3-Oxopimeloyl-CoA + NADH + H+ (R05305, EC 1.1.1.35). Catalysed by 3-hydroxyacyl-CoA dehydrogenase: NP440_17160.
- 3-Oxopimeloyl-CoA => Glutaryl-CoA. 3-Oxopimeloyl-CoA + CoA <=> Glutaryl-CoA + Acetyl-CoA (R05586, EC 2.3.1.16). Catalysed by acetyl-CoA acyltransferase: NP440_17155, NP440_18475.
- Crotonoyl-CoA => (S)-3-Hydroxybutanoyl-CoA. (S)-3-Hydroxybutanoyl-CoA <=> Crotonoyl-CoA + H2O (R03026, EC 4.2.1.17). Catalysed by enoyl-CoA hydratase: NP440_13040.
- (S)-3-Hydroxybutanoyl-CoA => Acetoacetyl-CoA. (S)-3-Hydroxybutanoyl-CoA + NADP+ <=> Acetoacetyl-CoA + NADPH + H+ (R01976, EC 1.1.1.157). Catalysed by 3-hydroxybutyryl-CoA dehydrogenase: NP440_20345.
- Acetoacetyl-CoA => Acetyl-CoA. 2 Acetyl-CoA <=> CoA + Acetoacetyl-CoA (R00238, EC 2.3.1.16, 2.3.1.9). Catalysed by acetyl-CoA C-acetyltransferase: NP440_20350; acetyl-CoA acyltransferase: NP440_17155, NP440_18475.
- 3-Sulfocatechol => 2-Hydroxymuconate. 3-Sulfocatechol + Oxygen + H2O <=> 2-Hydroxymuconate + Sulfite (R07795, EC 1.13.11.2). Catalysed by catechol 2,3-dioxygenase: NP440_04500.
